# Atrazine degradation - Serratia rhizosphaerae
KEGG pathway srhz00791
Organism: Serratia rhizosphaerae (Prokaryotes > Bacteria > Enterobacteria > Serratia)
Projected from a reference pathway through KEGG orthologs, so not all of it need apply to this organism.
Class: Metabolism > Xenobiotics biodegradation and metabolism

[Reactions]
- Urea => Urea-1-carboxylate. ATP + Urea + HCO3- <=> ADP + Orthophosphate + Urea-1-carboxylate (R00774, EC 6.3.4.6). Catalysed by urea/guanidine carboxylase: uca (FO014_03350).
- Urea-1-carboxylate => CO2. Urea-1-carboxylate + H2O <=> 2 CO2 + 2 Ammonia (R00005, EC 3.5.1.54). Catalysed by allophanate hydrolase: atzF (FO014_03355).
- ATP + Guanidine + HCO3- <=> ADP + Orthophosphate + Carboxyguanidine (R13626, EC 6.3.4.26). Catalysed by urea/guanidine carboxylase: uca.
